One subsystem of AGORA2 Pseudomonas stutzeri ATCC 17588 LMG 11199, a genome-scale metabolic model of Pseudomonas stutzeri ATCC 17588 LMG 11199, version 2.01: 10 reactions and 11 genes.
Reactions are grouped by the subsystem they have in other AGORA2 strains.

reaction | equation | compartment | EC | gene rule | PMID
glutamate racemase | D-Glutamate ⇌ L-glutamate | cytoplasm | 5.1.1.3 | 96563.4.3241.peg | -
L-Alanine Transaminase | 2-Oxoglutarate + L-alanine ⇌ L-glutamate + Pyruvate | cytoplasm | 2.6.1.2 | - | -
Glutamine Synthetase | ATP + L-glutamate + Ammonium → ADP + L-glutamine + H+ + phosphate | cytoplasm | 6.3.1.2 | 96563.4.1899_18.peg or 96563.4.387_18.peg | -
glutaminase | L-glutamine + H2O → L-glutamate + Ammonium | cytoplasm | 1.4.1.13, 1.4.7.1, 3.5.1.2, 3.5.1.38, 4.3.3.6, 6.3.4.2, 6.3.5.2, 6.3.5.4, 6.3.5.5 | 96563.4.253.peg | -
glutamate dehydrogenase (NAD) | L-glutamate + H2O + NAD+ → 2-Oxoglutarate + H+ + NADH + Ammonium | cytoplasm | 1.4.1.4 | 96563.4.2300_7.peg | -
glutamate dehydrogenase (NADP) | L-glutamate + H2O + NADP+ ⇌ 2-Oxoglutarate + H+ + NADPH + Ammonium | cytoplasm | 1.4.1.4 | 96563.4.829_8.peg | -
L-Glutamate:NADP+ oxidoreductase (transaminating) | 2 L-glutamate + NADP+ ⇌ 2-Oxoglutarate + L-glutamine + H+ + NADPH | cytoplasm | 1.4.1.13 | unknown gene and (Psudomonas_stutzeri_ATCC_17588_LMG_11199__.RAST.CDS.464 or Psudomonas_stutzeri_ATCC_17588_LMG_11199__.RAST.CDS.1950) | -
glutamate synthase (NADH2) | 2-Oxoglutarate + L-glutamine + H+ + NADH → 2 L-glutamate + NAD+ | cytoplasm | 1.4.1.13 | 96563.4.600_1.peg or 96563.4.601_2.peg | -
1-pyrroline-5-carboxylate dehydrogenase | 1-Pyrroline-5-carboxylate + 2 H2O + NAD+ → L-glutamate + H+ + NADH | cytoplasm | 1.5.1.12 | Psudomonas_stutzeri_ATCC_17588_LMG_11199__.RAST.CDS.1429 | -
1-pyrroline-5-carboxylate dehydrogenase | L-Glutamate 5-semialdehyde + H2O + NAD+ → L-glutamate + 2 H+ + NADH | cytoplasm | 1.5.1.12 | Psudomonas_stutzeri_ATCC_17588_LMG_11199__.RAST.CDS.1429 | -

Genes: 96563.4.1899_18.peg, 96563.4.387_18.peg, 96563.4.2300_7.peg, 96563.4.829_8.peg, 96563.4.253.peg, Psudomonas_stutzeri_ATCC_17588_LMG_11199__.RAST.CDS.464, Psudomonas_stutzeri_ATCC_17588_LMG_11199__.RAST.CDS.1950, 96563.4.3241.peg, 96563.4.600_1.peg, 96563.4.601_2.peg, Psudomonas_stutzeri_ATCC_17588_LMG_11199__.RAST.CDS.1429

Subsystem: Glutamate metabolism